# Vibrio sp. THAF190c

Carbohydrate-active enzymes of this genome, by CAZy family (locus or protein name [GenBank protein]).
Taxonomy ID: 2587865
Lineage: cellular organisms; Bacteria; Pseudomonadati; Pseudomonadota; Gammaproteobacteria; Vibrionales; Vibrionaceae; Vibrio; unclassified Vibrio
Glycoside Hydrolases (GH) in 58 proteins; GlycosylTransferases (GT) in 31 proteins; Polysaccharide Lyases (PL) in 10 proteins; Carbohydrate Esterases (CE) in 3 proteins; Auxiliary Activitys (AA) in 1 proteins; Carbohydrate-Binding Modules (CBM) in 20 proteins

GH1 (1): FIV04_17945 (BglA) [QFT11809.1]
GH2 (4): FIV04_26695 (UidA) [QFT13548.1]; FIV04_11675 (Lacz1) [QFT10636.1]; FIV04_23400 (Lacz2) [QFT12889.1]; FIV04_11645 (EbgA) [QFT10630.1]
GH3 (3): FIV04_02580 (NagZ) [QFT08871.1]; FIV04_08590 (Bglx2) [QFT10028.1]; FIV04_07905 (Bglx1) [QFT09893.1]
GH4 (1): FIV04_24780 (MalH) [QFT13165.1]
GH9 (1): FIV04_12100 [QFT10719.1]
GH13 (7): FIV04_05540 (AmS) [QFT09426.1]; FIV04_17490 (TvaII) [QFT11718.1]; FIV04_11350 (TreA) [QFT10572.1]; FIV04_17505 (MalL) [QFT11721.1]; FIV04_17915 (AmyM) [QFT11803.1]; FIV04_00035 (MalS) [QFT08409.1]; FIV04_16945 (TaM) [QFT11611.1]
GH13+CBM69 (1): FIV04_19715 (Nplt2) [QFT12162.1]
GH16 (1): FIV04_21950 [QFT12599.1]
GH18+CBM5 (1): FIV04_18985 (ChiA) [QFT12016.1]
GH18+CBM5+CBM73 (1): FIV04_07960 (ChiD) [QFT09904.1]
GH20 (2): FIV04_12110 [QFT10721.1]; FIV04_03835 (ChB) [QFT09095.1]
GH23 (5): FIV04_05605 (Mltc1) [QFT09439.1]; FIV04_03330 (Mltf2) [QFT09015.1]; FIV04_02645 (Mltf1) [QFT08884.1]; FIV04_12835 (Mltc2) [QFT10855.1]; FIV04_02610 (SlT) [QFT08877.1]
GH23+CBM50+CBM50+CBM50 (1): FIV04_11110 (MltD) [QFT10526.1]
GH32 (3): FIV04_05535 (SacC) [QFT09425.1]; FIV04_04665 (Scrb1) [QFT09252.1]; FIV04_20725 (Scrb2) [QFT12354.1]
GH36 (2): FIV04_23415 (Rafa1) [QFT12892.1]; FIV04_24500 (Rafa2) [QFT13109.1]
GH38 (1): FIV04_15315 (MngB) [QFT11287.1]
GH63 (1): FIV04_11670 (YgjK) [QFT10635.1]
GH65 (1): FIV04_05515 (KojP) [QFT09421.1]
GH73 (1): FIV04_04050 (FlgJ) [QFT09138.1]
GH77 (1): FIV04_17415 (MalQ) [QFT11704.1]
GH94 (2): FIV04_08620 [QFT10034.1]; FIV04_12115 (ChbP) [QFT10722.1]
GH102 (1): FIV04_03415 (MltA) [QFT09032.1]
GH103 (1): FIV04_10550 (MltB) [QFT10414.1]
GH133 (1): FIV04_17520 [QFT11724.1]
GH192 (1): FIV04_08635 [QFT10037.1]
GHnc (6): FIV04_26135 [QFT13436.1]; FIV04_26815 [QFT13572.1]; FIV04_07280 [QFT09768.1]; FIV04_12345 [QFT10768.1]; FIV04_09900 [QFT10289.1]; FIV04_03560 (RlpA) [QFT09061.1]
GT1 (1): FIV04_01850 [QFT08727.1]
GT2 (9): FIV04_07605 (Icaa2) [QFT09833.1]; FIV04_09085 (PgaC) [QFT10126.1]; FIV04_05670 [QFT09452.1]; FIV04_21955 [QFT12600.1]; FIV04_00825 (Epse2) (fragment) [QFT08552.1]; FIV04_00820 (Epsh2) [QFT08551.1]; FIV04_00765 (SunS) [QFT08540.1]; FIV04_21925 (BcsA) [QFT12594.1]; FIV04_03910 (Icaa1) [QFT09110.1]
GT4 (7): FIV04_07570 (Gtf1) [QFT09826.1]; FIV04_07565 (KanE) [QFT09825.1]; FIV04_00830 (PglJ) [QFT08553.1]; FIV04_07560 (NeoD) [QFT09824.1]; FIV04_07600 (PimB) [QFT09832.1]; FIV04_01055 [QFT08598.1]; FIV04_01020 (fragment) [QFT08591.1]
GT5 (1): FIV04_05270 (GlgA) [QFT09373.1]
GT9 (3): FIV04_00770 (Rfaq2) [QFT08541.1]; FIV04_00895 (RfaF) [QFT08566.1]; FIV04_00760 (Rfaq1) [QFT08539.1]
GT19 (1): FIV04_11155 (LpxB) [QFT10535.1]
GT28 (1): FIV04_02185 (MurG) [QFT08792.1]
GT30 (1): FIV04_00890 (WaaA) [QFT08565.1]
GT35 (1): FIV04_17420 (MalP) [QFT11705.1]
GT51 (2): FIV04_12165 (MrcB) [QFT10732.1]; FIV04_13730 (MrcA) [QFT11014.1]
GT119 (2): FIV04_02180 (FtsW) [QFT08791.1]; FIV04_03565 (MrdB) [QFT09062.1]
GT121 (1): FIV04_07580 [QFT09828.1]
GTnc (1): FIV04_07590 (TuaH) [QFT09830.1]
PL6 (1): FIV04_15645 (CslB) [QFT11353.1]
PL7 (2): FIV04_03265 (Alya1) [QFT09002.1]; alginate lyase (AlyA4; FIV04_20730 ) [QFT12355.1]
PL7+PL7 (1): FIV04_07855 (AlxM) [QFT09883.1]
PL12 (1): FIV04_01050 (HepC) [QFT08597.1]
PL17 (2): FIV04_16035 [QFT11429.1]; FIV04_16040 [QFT11430.1]
PL38 (1): FIV04_15965 [QFT11415.1]
CE4 (1): FIV04_19220 (PgdA) [QFT12063.1]
CE9 (1): FIV04_10775 (NagA) [QFT10459.1]
CE11 (1): FIV04_02210 (LpxC) [QFT08797.1]
AA10+CBM5 (1): FIV04_22020 (GbpA) [QFT12613.1]
CBM5+GH18+CBM5 (1): FIV04_15605 [QFT11345.1]
CBM5+GH19 (1): FIV04_03035 [QFT08956.1]
CBM32+PL7 (2): FIV04_07860 (Alya2) [QFT09884.1]; FIV04_09235 (Alya3) [QFT10156.1]
CBM34+GH13 (2): FIV04_10035 (MalZ) [QFT10316.1]; FIV04_17870 (Nplt1) [QFT11794.1]
CBM41+CBM48+GH13 (1): FIV04_17495 (PulA) [QFT11719.1]
CBM48+GH13 (2): FIV04_17540 (GlgX) [QFT11728.1]; FIV04_17410 (GlgB) [QFT11703.1]
CBM50 (2): FIV04_12485 (NlpD) [QFT10786.1]; FIV04_14855 [QFT11201.1]
CBM50+CBM50+CBM50 (1): FIV04_01275 (AmiB) [QFT08628.1]
CBM69 (1): FIV04_17905 [QFT11801.1]